Organism: Arcobacter acticola. Proteins placed by automatic annotation (unreviewed entries).

Sub-pathway: chorismate from D-erythrose 4-phosphate and phosphoenolpyruvate
Step 2 of 7: 3-dehydroquinate synthase (EC 4.2.3.4). Genes: aroB (AACT_1755, A0A6M8EHR1)
  7-phospho-2-dehydro-3-deoxy-D-arabino-heptonate = 3-dehydroquinate + phosphate [RHEA:21968]
Step 3 of 7: 3-dehydroquinate dehydratase (EC 4.2.1.10). Genes: aroD (AACT_0741, A0A6M8E9L6)
  3-dehydroquinate = 3-dehydroshikimate + H2O [RHEA:21096]
Step 4 of 7: shikimate dehydrogenase (NADP(+)) (EC 1.1.1.25). Genes: aroE (AACT_1683, A0A6M8EK22)
  shikimate + NADP(+) = 3-dehydroshikimate + NADPH + H(+) [RHEA:17737]
Step 5 of 7: shikimate kinase (EC 2.7.1.71). Genes: aroK (AACT_0620, A0A6M8ETI9)
  shikimate + ATP = 3-phosphoshikimate + ADP + H(+) [RHEA:13121]
Step 6 of 7: 3-phosphoshikimate 1-carboxyvinyltransferase (EC 2.5.1.19). Genes: aroA (AACT_2668, A0A6M8EMG8)
  3-phosphoshikimate + phosphoenolpyruvate = 5-O-(1-carboxyvinyl)-3-phosphoshikimate + phosphate [RHEA:21256]
Step 7 of 7: chorismate synthase (EC 4.2.3.5). Genes: aroC (AACT_2136, A0A6M8EXI4)
  5-O-(1-carboxyvinyl)-3-phosphoshikimate = chorismate + phosphate [RHEA:21020]

Pathway: chorismate biosynthesis (metabolic intermediate biosynthesis) in Arcobacter acticola.
